Organism: Anaerobacillus alkaliphilus. Proteins placed by automatic annotation (unreviewed entries).

Sub-pathway: L-kynurenine from L-tryptophan
Step 1 of 2: tryptophan 2,3-dioxygenase (EC 1.13.11.11). Genes: kynA (DS745_22645, A0A4Q0VNR7)
  L-tryptophan + O2 = N-formyl-L-kynurenine [RHEA:24536]
Step 2 of 2: arylformamidase (EC 3.5.1.9). Genes: kynB (DS745_22640, A0A4V1LFU5)
  N-formyl-L-kynurenine + H2O = L-kynurenine + formate + H(+) [RHEA:13009]

Pathway: L-tryptophan degradation via kynurenine pathway (amino-acid degradation) in Anaerobacillus alkaliphilus.
